Valine, leucine, and isoleucine metabolism in Propionimicrobium lymphophilum DSM 4903
Subsystem of EMBL GEMs Propionimicrobium lymphophilum DSM 4903, a genome-scale metabolic model of Propionimicrobium lymphophilum DSM 4903. It holds 15 reactions and 12 genes.
The model file names no subsystems; reactions are grouped by the subsystem or pathway that their identifiers have in BiGG, VMH, KEGG or MetaCyc, so a group may be only a fragment of its pathway.

- H+ + 2 Pyruvate => (S)-2-Acetolactate + CO2 in the cytosol. Acetolactate synthase (EC 2.2.1.6), encoded by WP_016455671.1 and WP_028822058.1.
- (R)-2,3-Dihydroxy-3-methylbutanoate + NADP+ <=> (S)-2-Acetolactate + H+ + NADPH in the cytosol. Ketol-acid reductoisomerase (2,3-dihydroxy-3-methylbutanoate) (EC 1.1.1.86), encoded by WP_024110946.1.
- (R)-2,3-Dihydroxy-3-methylbutanoate => 3-Methyl-2-oxobutanoate + H2O in the cytosol. Dihydroxy-acid dehydratase (2,3-dihydroxy-3-methylbutanoate) (EC 4.2.1.9), encoded by WP_028821790.1.
- 3-Methyl-2-oxobutanoate + Acetyl-CoA + H2O => 3-Carboxy-3-hydroxy-4-methylpentanoate + CoA + H+ in the cytosol. 2-isopropylmalate synthase (EC 2.3.3.13), encoded by WP_028822062.1 or WP_028822606.1.
- 2-Isopropylmaleate + H2O <=> 3-Carboxy-3-hydroxy-4-methylpentanoate in the cytosol. 2-isopropylmalate hydratase (EC 4.2.1.33), encoded by WP_028822067.1 and WP_028822068.1.
- 2-Oxoglutarate + L-Valine <=> 3-Methyl-2-oxobutanoate + L-Glutamate in the cytosol. Valine transaminase (EC 2.6.1.6), encoded by WP_028822061.1.
- 2-Oxoglutarate + L-Isoleucine <=> (S)-3-Methyl-2-oxopentanoate + L-Glutamate in the cytosol. Isoleucine transaminase (EC 2.6.1.42), encoded by WP_028822061.1.
- 2-Oxoglutarate + L-Leucine <=> 4-Methyl-2-oxopentanoate + L-Glutamate in the cytosol. Leucine transaminase (EC 2.6.1.67), encoded by WP_028822061.1.
- 3-Carboxy-2-hydroxy-4-methylpentanoate + NAD+ => 3-Carboxy-4-methyl-2-oxopentanoate + H+ + NADH in the cytosol. 3-isopropylmalate dehydrogenase (EC 1.1.1.85), encoded by WP_028822059.1.
- 3-Carboxy-4-methyl-2-oxopentanoate + H+ => 4-Methyl-2-oxopentanoate + CO2 in the cytosol. 2-Oxo-4-methyl-3-carboxypentanoate decarboxylation (EC 1.1.1.85), spontaneous (no gene).
- 3-Carboxy-2-hydroxy-4-methylpentanoate <=> 2-Isopropylmaleate + H2O in the cytosol. 3-isopropylmalate dehydratase (EC 4.2.1.33), encoded by WP_028822067.1 and WP_028822068.1.
- L-Threonine => 2-Oxobutanoate + Ammonium in the cytosol. L-threonine deaminase (EC 4.3.1.19), encoded by WP_028821784.1 or WP_028822338.1.
- 2-Oxobutanoate + H+ + Pyruvate => (S)-2-Aceto-2-hydroxybutanoate + CO2 in the cytosol. 2-aceto-2-hydroxybutanoate synthase (EC 2.2.1.6), no gene assigned.
- (S)-2-Aceto-2-hydroxybutanoate + H+ + NADPH <=> (R)-2,3-Dihydroxy-3-methylpentanoate + NADP+ in the cytosol. Ketol-acid reductoisomerase (2-Acetolactate) (EC 1.1.1.86), encoded by WP_024110946.1.
- (R)-2,3-Dihydroxy-3-methylpentanoate => (S)-3-Methyl-2-oxopentanoate + H2O in the cytosol. Dihydroxy-acid dehydratase (2,3-dihydroxy-3-methylpentanoate) (EC 4.2.1.9), encoded by WP_028821790.1.

Genes: WP_016455671.1, WP_028822058.1, WP_028821790.1, WP_028822061.1, WP_028822059.1, WP_028822067.1, WP_028822068.1, WP_028822062.1, WP_028822606.1, WP_024110946.1, WP_028821784.1, WP_028822338.1